# Polyketide sugar unit biosynthesis - Halobacillus shinanisalinarum
KEGG pathway hshi00523
Organism: Halobacillus shinanisalinarum (Prokaryotes > Bacteria > Bacilli > Halobacillus)
Derived from the reference map by orthology, which does not show that the pathway is active here.
Class: Metabolism > Metabolism of terpenoids and polyketides

dTDP-L-Rha biosynthesis, Glc-1P => dTDP-L-Rha (module M00793, partly present):
1) D-Glucose 1-phosphate => dTDP-glucose. dTTP + D-Glucose 1-phosphate <=> Diphosphate + dTDP-glucose (R02328, EC 2.7.7.24). Catalysed by glucose-1-phosphate thymidylyltransferase: rfbA (MUO14_21615).
2) dTDP-glucose => dTDP-4-oxo-6-deoxy-D-glucose. dTDP-glucose <=> dTDP-4-oxo-6-deoxy-D-glucose + H2O (R06513, EC 4.2.1.46). Catalysed by dTDP-glucose 4,6-dehydratase: rfbB (MUO14_21620).
3) dTDP-4-oxo-6-deoxy-D-glucose => dTDP-4-dehydro-beta-L-rhamnose. Reaction R06514. No gene is listed for this step.
4) dTDP-4-dehydro-beta-L-rhamnose => dTDP-L-rhamnose. Reaction R02777. No gene is listed for this step.

Compounds on the reference map, across all species:
D-Glucose 1-phosphate; dTDP-4-dehydro-beta-L-rhamnose; dTDP-glucose; dTDP-6-deoxy-beta-L-talose; dTDP-L-rhamnose; dTDP-4-amino-4,6-dideoxy-D-glucose; dTDP-D-glucuronate; dTDP-3,4-dioxo-2,6-dideoxy-D-glucose; dTDP-D-fucose; dTDP-4-dimethylamino-4,6-dideoxy-5-C-methyl-D-allose; dTDP-4-oxo-5-C-methyl-L-rhamnose; dTDP-4-amino-4,6-dideoxy-5-C-methyl-D-allose; dTDP-4-oxo-6-deoxy-D-glucose; dTDP-3-oxo-6-deoxy-D-glucose; dTDP-3-oxo-4,6-dideoxy-D-glucose; dTDP-3-amino-3,4,6-trideoxy-D-glucose; dTDP-D-desosamine; dTDP-6-deoxy-D-allose; dTDP-3-methyl-4-oxo-2,6-dideoxy-L-allose; dTDP-L-mycarose; Maltol; dTDP-L-megosamine; dTDP-L-olivose; dTDP-L-oleandrose; dTDP-4-oxo-2,6-dideoxy-D-glucose; dTDP-3-amino-3,6-dideoxy-D-glucose; dTDP-4-oxo-6-deoxy-D-allose; dTDP-4-oxo-2,6-dideoxy-L-mannose; dTDP-4-oxo-2,6-dideoxy-D-allose; dTDP-D-mycaminose; dTDP-3-amino-2,3,6-trideoxy-4-keto-D-glucose; dTDP-5-dimethyl-L-lyxose; dTDP-3-oxo-2,6-dideoxy-D-glucose; dTDP-2,6-dideoxy-D-kanosamine; dTDP-D-angolosamine; dTDP-4-oxo-2,3,6-trideoxy-D-glucose; dTDP-4-amino-2,3,4,6-tetradeoxy-D-glucose; dTDP-D-forosamine; dTDP-3-methyl-4-oxo-2,6-dideoxy-D-glucose; dTDP-3-amino-3,6-dideoxy-alpha-D-galactopyranose; dTDP-3-dimethylamino-3,6-dideoxy-alpha-D-galactopyranose; dTDP-3-dehydro-6-deoxy-alpha-D-galactopyranose; dTDP-3-acetamido-3,6-dideoxy-alpha-D-galactopyranose; dTDP-alpha-D-fucofuranose; dTDP-3-O-methyl-4-oxo-2,6-dideoxy-L-mannose; dTDP-3-N,N-dimethylamino-2,3,6-trideoxy-4-keto-D-glucose; dTDP-3-N,N-dimethylamino-4-oxo-2,3,6-trideoxy-L-allose; dTDP-4-hydroxyamino-4,6-dideoxy-alpha-D-glucose; dTDP-4-deoxy-4-thio-alpha-D-digitoxose; dTDP-3-O-methyl-beta-L-rhamnose; dTDP-4-oxo-alpha-D-xylose; dTDP-4-oxo-2-deoxy-alpha-D-pentos-2-ene; dTDP-4-oxo-2-deoxy-beta-L-xylose; dTDP-4-amino-2,4-dideoxy-beta-L-xylose; dTDP-4-methylamino-2,4-dideoxy-beta-L-xylose; dTDP-4-ethylamino-3-O-methyl-2,4-dideoxy-L-threo-pentopyranose; dTDP-3-methyl-4-oxo-alpha-D-ribopyranose; dTDP-madurosamine

Related pathways:
* Novobiocin biosynthesis; Amino sugar and nucleotide sugar metabolism; Streptomycin biosynthesis
